L-phenylalanine biosynthesis in Dichanthelium oligosanthes

Class: Amino-acid biosynthesis. Proteins placed by automatic annotation (unreviewed entries).

Sub-pathway: L-phenylalanine from L-arogenate
Step 1 of 1: arogenate dehydratase (EC 4.2.1.91). Genes: BAE44_0019234 (A0A1E5V3U3), BAE44_0013538 (A0A1E5VJZ8), BAE44_0004913 (A0A1E5W9I3)
  L-arogenate + H(+) = L-phenylalanine + CO2 + H2O [RHEA:12536]

Not placed at a step:
Other members. Genes: BAE44_0014757 (A0A1E5VGG4)
